Inositol phosphate metabolism - Natronosalvus halobius
KEGG pathway halv00562
Organism: Natronosalvus halobius (Prokaryotes > Archaea > Methanobacteriota > Natronosalvus)
The steps and any description are KEGG's general ones. This genome's genes are matched to them by orthology.
Class: Metabolism > Carbohydrate metabolism

[Reactions]
1D-myo-Inositol 3-phosphate => myo-Inositol. 1D-myo-Inositol 3-phosphate + H2O <=> myo-Inositol + Orthophosphate (R01187, EC 3.1.3.25). Catalysed by myo-inositol-1(or 4)-monophosphatase: NGM15_03945.
Inositol 1-phosphate => myo-Inositol. Inositol 1-phosphate + H2O <=> myo-Inositol + Orthophosphate (R01185, EC 3.1.3.25). Catalysed by myo-inositol-1(or 4)-monophosphatase: NGM15_03945.
Glycerone phosphate => D-Glyceraldehyde 3-phosphate. D-Glyceraldehyde 3-phosphate <=> Glycerone phosphate (R01015, EC 5.3.1.1). Catalysed by triosephosphate isomerase (TIM): tpiA (NGM15_05605).
myo-Inositol 4-phosphate => myo-Inositol. myo-Inositol 4-phosphate + H2O <=> myo-Inositol + Orthophosphate (R01186, EC 3.1.3.25). Catalysed by myo-inositol-1(or 4)-monophosphatase: NGM15_03945.
